Glycogen biosynthesis in Actinoplanes campanulatus

Class: Glycan biosynthesis. Proteins placed by automatic annotation (unreviewed entries).

Member: glucose-1-phosphate adenylyltransferase (EC 2.7.7.27). Genes: glgC (FHR83_002443, A0A7W5FDW5)
  alpha-D-glucose 1-phosphate + ATP + H(+) = ADP-alpha-D-glucose + diphosphate [RHEA:12120]
Member: maltokinase (EC 2.7.1.175). Genes: FHR83_007297 (A0A7W5ANY1)
  D-maltose + ATP = alpha-maltose 1-phosphate + ADP + H(+) [RHEA:31915]
Other members. Genes: glgB (FHR83_007296, A0A7W5APE8)
